Asparagine biosynthesis in Marinilongibacter aquaticus YYF0007

Genome GCF_020149935.1 (Bacteroidota); 1 of 2 orthologous groups present.

- AsnB, Asparagine synthetase B (glutamine-hydrolyzing) (COG0367; EC 6.3.5.4): LAG90_RS07575 (WP_261451723.1, 440 aa), LAG90_RS09810 (WP_261452266.1, 606 aa), LAG90_RS17095 (WP_261449489.1, 566 aa)
Not found in this genome: AsnA (COG2502)
